Poly-(R)-3-hydroxybutanoate biosynthesis in Candidatus Accumulibacter regalis

Class: Biopolymer metabolism. Proteins placed by automatic annotation (unreviewed entries).

Other members. Genes: phbC_1 (AW11_00498, A0A011PTB2), AW11_00499 (A0A011QMU1)
